GMP biosynthesis in Aporhodopirellula sallentina SM41

Class: Purine metabolism. Proteins placed by automatic annotation (unreviewed entries).

Sub-pathway: GMP from XMP (L-Gln route)
Step 1 of 1: GMP synthase (glutamine-hydrolyzing) (EC 6.3.5.2). Genes: guaA (RSSM_00720, M5U8Q2)
  XMP + L-glutamine + ATP + H2O = GMP + L-glutamate + AMP + diphosphate + 2 H(+) [RHEA:11680]
